Pathway: Glycerophospholipid metabolism - Deinococcus grandis
KEGG pathway dga00564
Organism: Deinococcus grandis (Prokaryotes > Bacteria > Deinococcota > Deinococcus)
The steps and any description are KEGG's general ones. This genome's genes are matched to them by orthology.
Class: Metabolism > Lipid metabolism

## Phosphatidylethanolamine (PE) biosynthesis, PA => PS => PE (module M00093, partly present)
Step 1: Phosphatidate => CDP-diacylglycerol. CTP + Phosphatidate <=> Diphosphate + CDP-diacylglycerol (R01799, EC 2.7.7.41). Catalysed by phosphatidate cytidylyltransferase: DEGR_18260.
Step 2: CDP-diacylglycerol => Phosphatidylserine. Reaction R01800. No gene is listed for this step.
Step 3: Phosphatidylserine => Phosphatidylethanolamine. Phosphatidylserine <=> Phosphatidylethanolamine + CO2 (R02055, EC 4.1.1.65). Catalysed by phosphatidylserine decarboxylase: DEGR_07390.

## Further reactions
* 1,2-Diacyl-sn-glycerol => Phosphatidate. ATP + 1,2-Diacyl-sn-glycerol <=> ADP + Phosphatidate (R02240, EC 2.7.1.107). Catalysed by diacylglycerol kinase (ATP): DEGR_13540; diacylglycerol kinase (ATP): DEGR_03970, DEGR_03980, DEGR_12560.
* sn-Glycero-3-phosphocholine => sn-Glycerol 3-phosphate + Choline. sn-Glycero-3-phosphocholine + H2O <=> Choline + sn-Glycerol 3-phosphate (R01030, EC 3.1.4.46). Catalysed by glycerophosphoryl diester phosphodiesterase: DEGR_04950, DEGR_05030.
* sn-Glycerol 3-phosphate <=> Glycerone phosphate. sn-Glycerol 3-phosphate + NAD+ <=> Glycerone phosphate + NADH + H+ (R00842, EC 1.1.1.94). Catalysed by glycerol-3-phosphate dehydrogenase (NAD(P)+): gpsA (DEGR_04020).
* 1-Acyl-sn-glycerol 3-phosphate => Phosphatidate. Phosphatidate + CoA <=> 1-Acyl-sn-glycerol 3-phosphate + Acyl-CoA (R02241, EC 2.3.1.51). Catalysed by 1-acyl-sn-glycerol-3-phosphate acyltransferase: DEGR_25910, DEGR_28000.
* sn-Glycerol 3-phosphate <=> Glycerone phosphate. sn-Glycerol 3-phosphate + NADP+ <=> Glycerone phosphate + NADPH + H+ (R00844, EC 1.1.1.94). Catalysed by glycerol-3-phosphate dehydrogenase (NAD(P)+): gpsA.
* sn-Glycerol 3-phosphate <=> Glycerone phosphate. sn-Glycerol 3-phosphate + FAD <=> Glycerone phosphate + FADH2 (R00848, EC 1.1.5.3). Catalysed by glycerol-3-phosphate dehydrogenase: DEGR_35070.
* sn-Glycerol 3-phosphate => 1-Acyl-sn-glycerol 3-phosphate. Acyl phosphate + sn-Glycerol 3-phosphate <=> 1-Acyl-sn-glycerol 3-phosphate + Orthophosphate (R12241, EC 2.3.1.275). Catalysed by acyl phosphate:glycerol-3-phosphate acyltransferase: plsY1 (DEGR_06960), plsY2 (DEGR_31160).
* sn-Glycero-3-phosphoethanolamine => Ethanolamine + sn-Glycerol 3-phosphate. sn-Glycero-3-phosphoethanolamine + H2O <=> Ethanolamine + sn-Glycerol 3-phosphate (R01470, EC 3.1.4.46). Catalysed by glycerophosphoryl diester phosphodiesterase: DEGR_04950, DEGR_05030.
* Phosphatidylglycerophosphate => Phosphatidylglycerol. Phosphatidylglycerophosphate + H2O <=> Phosphatidylglycerol + Orthophosphate (R02029, EC 3.1.3.27). Catalysed by phosphatidylglycerophosphatase: DEGR_01990.
